Energy Metabolism in Rhodovibrio salinarum DSM 9154
Subsystem of EMBL GEMs Rhodovibrio salinarum DSM 9154, a genome-scale metabolic model of Rhodovibrio salinarum DSM 9154. It holds 6 reactions and 4 genes.
The model file names no subsystems; reactions are grouped by the subsystem or pathway that their identifiers have in BiGG, VMH, KEGG or MetaCyc, so a group may be only a fragment of its pathway.

1. Quinon:iron(III) oxidoreductase
   2 Fe3+ [extracellular space] + Ubiquinol [cytosol] -> 2 Fe2+ [extracellular space] + 2 H+ [extracellular space] + Ubiquinone [cytosol]

2. NAD:FAD oxidoreductase
   Flavin adenine dinucleotide reduced + 2 Nicotinamide adenine dinucleotide + Ferredoxin (reduced form 4:2) <-> Flavin adenine dinucleotide oxidized + 2 Nicotinamide adenine dinucleotide - reduced + Ferredoxin (oxidized form 4:2)  (cytosol)
   Genes: WP_027289753.1 and WP_027289754.1

3. NADH dehydrogenase
   3 H+ [cytosol] + Nicotinamide adenine dinucleotide - reduced [cytosol] + Ubiquinone [cytosol] -> Nicotinamide adenine dinucleotide [cytosol] + 2 H+ [extracellular space] + Ubiquinol [cytosol]
   Genes: WP_051431966.1

4. Cytochrome-c oxidase (2 protons translocated) periplasm, EC 1.9.3.1
   4 H+ [cytosol] + 0.5 O2 [cytosol] + 2 Ferrocytochrome C [cytosol] -> H2O [cytosol] + 2 H+ [periplasm] + 2 Ferricytochrome c [cytosol]

5. Cytochrome b Cytochrome c electron transfer
   Ferrocytochrome c C42H53FeN8O6S2 + Ferricytochrome c <-> Ferricytochrome b + Ferrocytochrome C  (cytosol)
   Genes: WP_027289788.1

6. Cytochrome b Menaquinone oxidoreductase
   Menaquinol 8 [cytosol] + 2 Ferricytochrome b [cytosol] -> Menaquinone 8 [cytosol] + 2 H+ [periplasm] + 2 Ferrocytochrome c C42H53FeN8O6S2 [cytosol]

Genes: WP_027289788.1, WP_027289753.1, WP_027289754.1, WP_051431966.1